One subsystem of AGORA2 Kallipyga massiliensis ph2, a genome-scale metabolic model of Kallipyga massiliensis ph2, version 2.01: 133 reactions and 15 genes.
Reactions are grouped by the subsystem they have in other AGORA2 strains.

1. S-adenosylhomocysteine nucleosidase, EC 3.2.2.9
   S-Adenosyl-L-homocysteine + H2O => Adenine + S-Ribosyl-L-homocysteine  (cytoplasm)

2. 14-methyl-hexa-decanoyl-ACP[acyl-carrier-protein] transferase, EC 2.3.1.180
   14-methyl-hexa-decanoyl-ACP + CoA <=> acyl carrier protein + fa12coa,Anteiso-C17:0 CoA Anteisoheptadecanoyl-CoA  (cytoplasm)

3. 2-methylbutanoyl-CoA[acyl-carrier-protein] transferase, EC 2.3.1.180
   2-methylbutanoyl-CoA(4-) + acyl carrier protein <=> 2-methylbutanoyl-ACP,2-methylbutyryl-ACP + CoA  (cytoplasm)

4. 15-methyl-hexa-decanoyl-ACP[acyl-carrier-protein] transferase, EC 2.3.1.180
   15-methyl-hexa-decanoyl-ACP + CoA <=> acyl carrier protein + fa11coa, Iso-C17:0 CoA Isoheptadecanoyl-CoA  (cytoplasm)

5. 3-methylbutanoyl-CoA[acyl-carrier-protein] transferase, EC 2.3.1.180
   acyl carrier protein + Isovaleryl-CoA <=> 3-methylbutanoyl-ACP,isovaleryl-ACP + CoA  (cytoplasm)

6. isoheptadecanoyl-1-acylglycerol-3-phosphate O-acyltransferase, EC 2.3.1.51
   1-isoheptadecanoyl-sn-glycerol 3-phosphate (15-methyl-hexadecanoyl, iso-C17) + fa11coa, Iso-C17:0 CoA Isoheptadecanoyl-CoA => CoA + 1,2-diisoheptadecanoyl-sn-glycerol 3-phosphate (15-methyl-hexadecanoyl, iso-C17)  (cytoplasm)
   Genes: g.206992.CDS.1489

7. isoheptadecanoyl-phosphatidate cytidylyltransferase, EC 2.7.7.41
   CTP + H+ + 1,2-diisoheptadecanoyl-sn-glycerol 3-phosphate (15-methyl-hexadecanoyl, iso-C17) => CDP-1,2-diisoheptadecanoylglycerol (15-methyl-hexadecanoyl, iso-C17) + Diphosphate  (cytoplasm)
   Genes: g.206992.CDS.1423

8. isoheptadecanoyl-CDPdiacylglycerolsn-glycerol-3-phosphate 3-phosphatidyltransferase, EC 2.7.8.5
   CDP-1,2-diisoheptadecanoylglycerol (15-methyl-hexadecanoyl, iso-C17) + Glycerol 3-phosphate => CMP + H+ + Phosphatidylglycerophosphate (15-methyl-hexadecanoyl, iso-C17)  (cytoplasm)
   Genes: g.206992.CDS.1162

9. isoheptadecanoyl-Phosphatidylglycerophosphate phosphohydrolase, EC 3.1.3.27
   H2O + Phosphatidylglycerophosphate (15-methyl-hexadecanoyl, iso-C17) => Phosphatidylglycerol (15-methyl-hexadecanoyl, iso-C17) + phosphate  (cytoplasm)

10. isoheptadecanoyl-cardiolipin synthase, EC 2.7.8.-
   2 Phosphatidylglycerol (15-methyl-hexadecanoyl, iso-C17) <=> cardiolipin (15-methyl-hexadecanoyl, iso-C17) + Glycerol  (cytoplasm)
   Genes: g.206992.CDS.522

11. myristoyl-cardiolipin synthase, EC 2.7.8.-
   2 Phosphatidylglycerol (ditetradecanoyl, n-C14:0) <=> cardiolipin (tetratetradecanoyl, n-C14:0) + Glycerol  (cytoplasm)
   Genes: g.206992.CDS.522

12. palmitoyl-cardiolipin synthase, EC 2.7.8.-
   2 Phosphatidylglycerol (dihexadecanoyl, n-C16:0) <=> cardiolipin (tetrahexadecanoyl, n-C16:0) + Glycerol  (cytoplasm)
   Genes: g.206992.CDS.522

13. stearoyl-cardiolipin synthase, EC 2.7.8.-
   2 Phosphatidylglycerol (dioctadecanoyl, n-C18:0) <=> cardiolipin (tetraoctadecanoyl, n-C18:0) + Glycerol  (cytoplasm)
   Genes: g.206992.CDS.522

14. anteisopentadecanoyl-cardiolipin synthase, EC 2.7.8.-
   2 Phosphatidylglycerol (12-methyl-tetradecanoyl, anteiso-C15) <=> cardiolipin (12-methyl-tetradecanoyl, anteiso-C15) + Glycerol  (cytoplasm)
   Genes: g.206992.CDS.522

15. anteisoheptadecanoyl-cardiolipin synthase, EC 2.7.8.-
   2 Phosphatidylglycerol (14-methyl-hexadecanoyl, anteiso-C17) <=> cardiolipin (14-methyl-hexadecanoyl, anteiso-C17) + Glycerol  (cytoplasm)
   Genes: g.206992.CDS.522

16. isotetradecanoyl-cardiolipin synthase, EC 2.7.8.-
   2 Phosphatidylglycerol (12-methyltridecanoyl, iso-C14) <=> cardiolipin (12-methyl-tridecanoyl, iso-C14) + Glycerol  (cytoplasm)
   Genes: g.206992.CDS.522

17. isopentadecanoyl-cardiolipin synthase, EC 2.7.8.-
   2 Phosphatidylglycerol (13-methyltetradecanoyl, iso-C15) <=> cardiolipin (13-methyl-tetradecanoyl, iso-C15) + Glycerol  (cytoplasm)
   Genes: g.206992.CDS.522

18. isohexadecanoyl-cardiolipin synthase, EC 2.7.8.-
   2 Phosphatidylglycerol (14-methylpentadecanoyl, iso-C16) <=> cardiolipin (14-methyl-pentadecanoyl, iso-C16) + Glycerol  (cytoplasm)
   Genes: g.206992.CDS.522

19. Glycerol Kinase, EC 2.7.1.30
   ATP + Glycerol => ADP + Glycerol 3-phosphate + H+  (cytoplasm)
   Genes: g.206992.CDS.249

20. glycerol-3-phosphate acyltransferase (C12:0), EC 2.3.1.15
   Dodecanoyl-ACP (n-C12:0ACP) + Glycerol 3-phosphate => 1-acyl-sn-glycerol 3-phosphate(2-) + acyl carrier protein  (cytoplasm)
   Genes: g.206992.CDS.999 and g.206992.CDS.1495

21. 1-tetradecanoyl-sn-glycerol 3-phosphate O-acyltransferase (n-C12:0), EC 2.3.1.51
   1-acyl-sn-glycerol 3-phosphate(2-) + Dodecanoyl-ACP (n-C12:0ACP) => acyl carrier protein + 1,2-didodecanoyl-sn-glycerol 3-phosphate  (cytoplasm)
   Genes: g.206992.CDS.1489

22. CDP-diacylglycerol synthetase (n-C12:0), EC 2.7.7.41
   CTP + H+ + 1,2-didodecanoyl-sn-glycerol 3-phosphate => CDP-1,2-didodecanoylglycerol + Diphosphate  (cytoplasm)
   Genes: g.206992.CDS.1423

23. Phosphatidylglycerol synthase (n-C12:0), EC 2.7.8.5
   CDP-1,2-didodecanoylglycerol + Glycerol 3-phosphate => CMP + H+ + Phosphatidylglycerophosphate (didodecanoyl, n-C12:0)  (cytoplasm)
   Genes: g.206992.CDS.1162

24. Lysophospholipase L1 (2-acylglycerophosphotidate, n-C12:0), EC 3.1.1.5
   1-acyl-sn-glycerol 3-phosphate(2-) + H2O => laurate + Glycerol 3-phosphate + H+  (cytoplasm)
   Genes: g.206992.CDS.1460

25. glycerol-3-phosphate acyltransferase (C14:0), EC 2.3.1.15
   Glycerol 3-phosphate + Myristoyl-ACP (n-C14:0ACP) => 1-tetradecanoyl-sn-glycerol 3-phosphate + acyl carrier protein  (cytoplasm)
   Genes: g.206992.CDS.1495 and g.206992.CDS.999

26. myristoyl-1-acylglycerol-3-phosphate O-acyltransferase, EC 2.3.1.51
   1-tetradecanoyl-sn-glycerol 3-phosphate + Tetradecanoyl-CoA (n-C14:0CoA) => CoA + 1,2-ditetradecanoyl-sn-glycerol 3-phosphate  (cytoplasm)
   Genes: g.206992.CDS.1489

27. CDP-diacylglycerol synthetase (n-C14:0), EC 2.7.7.41
   CTP + H+ + 1,2-ditetradecanoyl-sn-glycerol 3-phosphate => CDP-1,2-ditetradecanoylglycerol + Diphosphate  (cytoplasm)
   Genes: g.206992.CDS.1423

28. Phosphatidylglycerol synthase (n-C14:0), EC 2.7.8.5
   CDP-1,2-ditetradecanoylglycerol + Glycerol 3-phosphate => CMP + H+ + Phosphatidylglycerophosphate (ditetradecanoyl, n-C14:0)  (cytoplasm)
   Genes: g.206992.CDS.1162

29. 1-tetradecanoyl-sn-glycerol 3-phosphate O-acyltransferase (n-C14:0), EC 2.3.1.51
   1-tetradecanoyl-sn-glycerol 3-phosphate + Myristoyl-ACP (n-C14:0ACP) => acyl carrier protein + 1,2-ditetradecanoyl-sn-glycerol 3-phosphate  (cytoplasm)
   Genes: g.206992.CDS.1489

30. Lysophospholipase L1 (2-acylglycerophosphotidate, n-C14:0), EC 3.1.1.5
   1-tetradecanoyl-sn-glycerol 3-phosphate + H2O => Glycerol 3-phosphate + H+ + tetradecanoate (n-C14:0)  (cytoplasm)
   Genes: g.206992.CDS.1460

31. glycerol-3-phosphate acyltransferase (C14:1), EC 2.3.1.15
   Glycerol 3-phosphate + cis-tetradec-7-enoyl-[acyl-carrier protein] (n-C14:1) => 1-tetradec-7-enoyl-sn-glycerol 3-phosphate + acyl carrier protein  (cytoplasm)
   Genes: g.206992.CDS.1495 and g.206992.CDS.999

32. 1-tetradec-7-enoyl-sn-glycerol 3-phosphate O-acyltransferase (n-C14:1), EC 2.3.1.51
   1-tetradec-7-enoyl-sn-glycerol 3-phosphate + cis-tetradec-7-enoyl-[acyl-carrier protein] (n-C14:1) => acyl carrier protein + 1,2-ditetradec-7-enoyl-sn-glycerol 3-phosphate  (cytoplasm)
   Genes: g.206992.CDS.1489

33. CDP-diacylglycerol synthetase (n-C14:1), EC 2.7.7.41
   CTP + H+ + 1,2-ditetradec-7-enoyl-sn-glycerol 3-phosphate => CDP-1,2-ditetradec-7-enoylglycerol + Diphosphate  (cytoplasm)
   Genes: g.206992.CDS.1423

34. Phosphatidylglycerol synthase (n-C14:1), EC 2.7.8.5
   CDP-1,2-ditetradec-7-enoylglycerol + Glycerol 3-phosphate => CMP + H+ + Phosphatidylglycerophosphate (ditetradec-7-enoyl, n-C14:1)  (cytoplasm)
   Genes: g.206992.CDS.1162

35. Lysophospholipase L1 (2-acylglycerophosphotidate, n-C14:1), EC 3.1.1.5
   1-tetradec-7-enoyl-sn-glycerol 3-phosphate + H2O => Glycerol 3-phosphate + H+ + tetradecenoate (n-C14:1)  (cytoplasm)
   Genes: g.206992.CDS.1460

36. glycerol-3-phosphate acyltransferase (C16:0), EC 2.3.1.15
   Glycerol 3-phosphate + Palmitoyl-ACP (n-C16:0ACP) => 1-hexadecanoyl-sn-glycerol 3-phosphate + acyl carrier protein  (cytoplasm)
   Genes: g.206992.CDS.999 and g.206992.CDS.1495

37. palmitoyl-1-acylglycerol-3-phosphate O-acyltransferase, EC 2.3.1.51
   1-hexadecanoyl-sn-glycerol 3-phosphate + Palmitoyl-CoA (n-C16:0CoA) => CoA + 1,2-dihexadecanoyl-sn-glycerol 3-phosphate  (cytoplasm)
   Genes: g.206992.CDS.1489

38. CDP-diacylglycerol synthetase (n-C16:0), EC 2.7.7.41
   CTP + H+ + 1,2-dihexadecanoyl-sn-glycerol 3-phosphate => CDP-1,2-dihexadecanoylglycerol + Diphosphate  (cytoplasm)
   Genes: g.206992.CDS.1423

39. Phosphatidylglycerol synthase (n-C16:0), EC 2.7.8.5
   CDP-1,2-dihexadecanoylglycerol + Glycerol 3-phosphate => CMP + H+ + Phosphatidylglycerophosphate (dihexadecanoyl, n-C16:0)  (cytoplasm)
   Genes: g.206992.CDS.1162

40. 1-hexadecanoyl-sn-glycerol 3-phosphate O-acyltransferase (n-C16:0), EC 2.3.1.51
   1-hexadecanoyl-sn-glycerol 3-phosphate + Palmitoyl-ACP (n-C16:0ACP) => acyl carrier protein + 1,2-dihexadecanoyl-sn-glycerol 3-phosphate  (cytoplasm)
   Genes: g.206992.CDS.1489

41. Lysophospholipase L1 (2-acylglycerophosphotidate, n-C16:0), EC 3.1.1.5
   1-hexadecanoyl-sn-glycerol 3-phosphate + H2O => Glycerol 3-phosphate + H+ + Hexadecanoate (n-C16:0)  (cytoplasm)
   Genes: g.206992.CDS.1460

42. glycerol-3-phosphate acyltransferase (C16:1), EC 2.3.1.15
   Glycerol 3-phosphate + cis-hexadec-9-enoyl-[acyl-carrier protein] (n-C16:1) => 1-hexadec-9-enoyl-sn-glycerol 3-phosphate + acyl carrier protein  (cytoplasm)
   Genes: g.206992.CDS.999 and g.206992.CDS.1495

43. 1-hexadec-7-enoyl-sn-glycerol 3-phosphate O-acyltransferase (n-C16:1), EC 2.3.1.51
   1-hexadec-9-enoyl-sn-glycerol 3-phosphate + cis-hexadec-9-enoyl-[acyl-carrier protein] (n-C16:1) => acyl carrier protein + 1,2-dihexadec-9-enoyl-sn-glycerol 3-phosphate  (cytoplasm)
   Genes: g.206992.CDS.1489

44. CDP-diacylglycerol synthetase (n-C16:1), EC 2.7.7.41
   CTP + H+ + 1,2-dihexadec-9-enoyl-sn-glycerol 3-phosphate => CDP-1,2-dihexadec-9-enoylglycerol + Diphosphate  (cytoplasm)
   Genes: g.206992.CDS.1423

45. Phosphatidylglycerol synthase (n-C16:1), EC 2.7.8.5
   CDP-1,2-dihexadec-9-enoylglycerol + Glycerol 3-phosphate => CMP + H+ + Phosphatidylglycerophosphate (dihexadec-9-enoyl, n-C16:1)  (cytoplasm)
   Genes: g.206992.CDS.1162

46. Lysophospholipase L1 (2-acylglycerophosphotidate, n-C16:1), EC 3.1.1.5
   1-hexadec-9-enoyl-sn-glycerol 3-phosphate + H2O => Glycerol 3-phosphate + H+ + Hexadecenoate (n-C16:1)  (cytoplasm)
   Genes: g.206992.CDS.1460

47. glycerol-3-phosphate acyltransferase (C18:0), EC 2.3.1.15
   Glycerol 3-phosphate + Octadecanoyl-ACP (n-C18:0ACP) => 1-octadecanoyl-sn-glycerol 3-phosphate + acyl carrier protein  (cytoplasm)
   Genes: g.206992.CDS.999 and g.206992.CDS.1495

48. stearoyl-1-acylglycerol-3-phosphate O-acyltransferase, EC 2.3.1.51
   1-octadecanoyl-sn-glycerol 3-phosphate + Stearoyl-CoA (n-C18:0CoA) => CoA + 1,2-dioctadecanoyl-sn-glycerol 3-phosphate  (cytoplasm)
   Genes: g.206992.CDS.1489

49. CDP-diacylglycerol synthetase (n-C18:0), EC 2.7.7.41
   CTP + H+ + 1,2-dioctadecanoyl-sn-glycerol 3-phosphate => CDP-1,2-dioctadecanoylglycerol + Diphosphate  (cytoplasm)
   Genes: g.206992.CDS.1423

50. Phosphatidylglycerol synthase (n-C18:0), EC 2.7.8.5
   CDP-1,2-dioctadecanoylglycerol + Glycerol 3-phosphate => CMP + H+ + Phosphatidylglycerophosphate (dioctadecanoyl, n-C18:0)  (cytoplasm)
   Genes: g.206992.CDS.1162

51. phosphatidylglycerol phosphate phosphatase (n-C18:0), EC 3.1.3.27
   H2O + Phosphatidylglycerophosphate (dioctadecanoyl, n-C18:0) => Phosphatidylglycerol (dioctadecanoyl, n-C18:0) + phosphate  (cytoplasm)

52. Phosphatidylserine syntase (n-C18:0), EC 2.7.8.8
   CDP-1,2-dioctadecanoylglycerol + L-serine => CMP + H+ + phosphatidylserine (dioctadecanoyl, n-C18:0)  (cytoplasm)

53. Phosphatidylserine decarboxylase (n-C18:0), EC 4.1.1.65
   H+ + phosphatidylserine (dioctadecanoyl, n-C18:0) => CO2 + phosphatidylethanolamine (dioctadecanoyl, n-C18:0)  (cytoplasm)

54. Phosphatidate phosphatase (n-C18:0), EC 3.1.3.4
   H2O + 1,2-dioctadecanoyl-sn-glycerol 3-phosphate => 1,2-Diacyl-sn-glycerol (dioctadecanoyl, n-C18:0) + phosphate  (cytoplasm)

55. 1-octadecanoyl-sn-glycerol 3-phosphate O-acyltransferase (n-C18:0), EC 2.3.1.51
   1-octadecanoyl-sn-glycerol 3-phosphate + Octadecanoyl-ACP (n-C18:0ACP) => acyl carrier protein + 1,2-dioctadecanoyl-sn-glycerol 3-phosphate  (cytoplasm)
   Genes: g.206992.CDS.1489

56. Lysophospholipase L1 (2-acylglycerophosphotidate, n-C18:0), EC 3.1.1.5
   1-octadecanoyl-sn-glycerol 3-phosphate + H2O => Glycerol 3-phosphate + H+ + octadecanoate (n-C18:0)  (cytoplasm)
   Genes: g.206992.CDS.1460

57. glycerol-3-phosphate acyltransferase (C18:1), EC 2.3.1.15
   Glycerol 3-phosphate + cis-octadec-11-enoyl-[acyl-carrier protein] (n-C18:1) => 1-octadec-11-enoyl-sn-glycerol 3-phosphate + acyl carrier protein  (cytoplasm)
   Genes: g.206992.CDS.1495 and g.206992.CDS.999

58. 1-octadec-7-enoyl-sn-glycerol 3-phosphate O-acyltransferase (n-C18:1), EC 2.3.1.51
   1-octadec-11-enoyl-sn-glycerol 3-phosphate + cis-octadec-11-enoyl-[acyl-carrier protein] (n-C18:1) => acyl carrier protein + 1,2-dioctadec-11-enoyl-sn-glycerol 3-phosphate  (cytoplasm)
   Genes: g.206992.CDS.1489

59. CDP-diacylglycerol synthetase (n-C18:1), EC 2.7.7.41
   CTP + H+ + 1,2-dioctadec-11-enoyl-sn-glycerol 3-phosphate => CDP-1,2-dioctadec-11-enoylglycerol + Diphosphate  (cytoplasm)
   Genes: g.206992.CDS.1423

60. Phosphatidylglycerol synthase (n-C18:1), EC 2.7.8.5
   CDP-1,2-dioctadec-11-enoylglycerol + Glycerol 3-phosphate => CMP + H+ + Phosphatidylglycerophosphate (dioctadec-11-enoyl, n-C18:1)  (cytoplasm)
   Genes: g.206992.CDS.1162

61. Lysophospholipase L1 (2-acylglycerophosphotidate, n-C18:1), EC 3.1.1.5
   1-octadec-11-enoyl-sn-glycerol 3-phosphate + H2O => Glycerol 3-phosphate + H+ + octadecenoate (n-C18:1)  (cytoplasm)
   Genes: g.206992.CDS.1460

62. anteisopentadecanoyl-glycerol-3-phosphate O-acyltransferase, EC 2.3.1.15
   fa4coa,Anteiso-C15:0 CoA Anteisopentadecanoyl-CoA + Glycerol 3-phosphate + H+ => 1-anteisopentadecanoyl-sn-glycerol 3-phosphate (12-methyl-tetradecanoyl, anteiso-C15) + CoA  (cytoplasm)
   Genes: g.206992.CDS.999 and g.206992.CDS.1495

63. anteisopentadecanoyl-1-acylglycerol-3-phosphate O-acyltransferase, EC 2.3.1.51
   1-anteisopentadecanoyl-sn-glycerol 3-phosphate (12-methyl-tetradecanoyl, anteiso-C15) + fa4coa,Anteiso-C15:0 CoA Anteisopentadecanoyl-CoA => CoA + H+ + 1,2-dianteisopentadecanoyl-sn-glycerol 3-phosphate (12-methyl-tetradecanoyl, anteiso-C15)  (cytoplasm)
   Genes: g.206992.CDS.1489

64. anteisopentadecanoyl-phosphatidate cytidylyltransferase, EC 2.7.7.41
   CTP + H+ + 1,2-dianteisopentadecanoyl-sn-glycerol 3-phosphate (12-methyl-tetradecanoyl, anteiso-C15) => CDP-1,2-dianteisopentadecanoylglycerol (12-methyl-tetradecanoyl, anteiso-C15) + Diphosphate  (cytoplasm)
   Genes: g.206992.CDS.1423

65. anteisopentadecanoyl-CDPdiacylglycerolsn-glycerol-3-phosphate 3-phosphatidyltransferase, EC 2.7.8.5
   CDP-1,2-dianteisopentadecanoylglycerol (12-methyl-tetradecanoyl, anteiso-C15) + Glycerol 3-phosphate => CMP + H+ + Phosphatidylglycerophosphate (12-methyl-tetradecanoyl, anteiso-C15)  (cytoplasm)
   Genes: g.206992.CDS.1162

66. anteisoheptadecanoyl-glycerol-3-phosphate O-acyltransferase, EC 2.3.1.15
   fa12coa,Anteiso-C17:0 CoA Anteisoheptadecanoyl-CoA + Glycerol 3-phosphate => 1-anteisoheptadecanoyl-sn-glycerol 3-phosphate (14-methyl-hexadecanoyl, anteiso-C17) + CoA  (cytoplasm)
   Genes: g.206992.CDS.1495 and g.206992.CDS.999

67. anteisoheptadecanoyl-1-acylglycerol-3-phosphate O-acyltransferase, EC 2.3.1.51
   1-anteisoheptadecanoyl-sn-glycerol 3-phosphate (14-methyl-hexadecanoyl, anteiso-C17) + fa12coa,Anteiso-C17:0 CoA Anteisoheptadecanoyl-CoA => CoA + 1,2-dianteisoheptadecanoyl-sn-glycerol 3-phosphate (14-methyl-hexadecanoyl, anteiso-C17)  (cytoplasm)
   Genes: g.206992.CDS.1489

68. anteisoheptadecanoyl-phosphatidate cytidylyltransferase, EC 2.7.7.41
   CTP + H+ + 1,2-dianteisoheptadecanoyl-sn-glycerol 3-phosphate (14-methyl-hexadecanoyl, anteiso-C17) => CDP-1,2-dianteisoheptadecanoylglycerol (14-methyl-hexadecanoyl, anteiso-C17) + Diphosphate  (cytoplasm)
   Genes: g.206992.CDS.1423

69. anteisoheptadecanoyl-CDPdiacylglycerolsn-glycerol-3-phosphate 3-phosphatidyltransferase, EC 2.7.8.5
   CDP-1,2-dianteisoheptadecanoylglycerol (14-methyl-hexadecanoyl, anteiso-C17) + Glycerol 3-phosphate => CMP + H+ + Phosphatidylglycerophosphate (14-methyl-hexadecanoyl, anteiso-C17)  (cytoplasm)
   Genes: g.206992.CDS.1162

70. anteisoheptadecanoyl-Phosphatidylglycerophosphate phosphohydrolase, EC 3.1.3.27
   H2O + Phosphatidylglycerophosphate (14-methyl-hexadecanoyl, anteiso-C17) => Phosphatidylglycerol (14-methyl-hexadecanoyl, anteiso-C17) + phosphate  (cytoplasm)

71. anteisoheptadecanoyl-CDPdiacylglycerol-serine O-phosphatidyltransferase, EC 2.7.8.8
   CDP-1,2-dianteisoheptadecanoylglycerol (14-methyl-hexadecanoyl, anteiso-C17) + L-serine => CMP + H+ + Phosphatidylserine (14-methyl-hexadecanoyl, anteiso-C17)  (cytoplasm)

72. anteisoheptadecanoyl-phosphatidylserine decarboxylase, EC 4.1.1.65
   H+ + Phosphatidylserine (14-methyl-hexadecanoyl, anteiso-C17) => CO2 + Phosphatidylethanolamine (14-methyl-hexadecanoyl, anteiso-C17)  (cytoplasm)

73. anteisoheptadecanoyl-phosphatidic acid phosphatase, EC 3.1.3.4
   H2O + 1,2-dianteisoheptadecanoyl-sn-glycerol 3-phosphate (14-methyl-hexadecanoyl, anteiso-C17) => 1,2-Dianteisoheptadecanoyl-sn-glycerol + phosphate  (cytoplasm)

74. anteisoheptadecanoyl-UDP-glucosyltransferase (monoglucosyl)
   1,2-Dianteisoheptadecanoyl-sn-glycerol + UDPglucose <=> H+ + Monoglucosyl-1,2 dianteisoheptadecanoylglycerol + UDP  (cytoplasm)

75. anteisoheptadecanoyl-UDP-glucosyltransferase (diglucosyl)
   Monoglucosyl-1,2 dianteisoheptadecanoylglycerol + UDPglucose <=> Diglucosyl-1,2 dianteisoheptadecanoylglycerol + H+ + UDP  (cytoplasm)

76. isotetradecanoyl-glycerol-3-phosphate O-acyltransferase, EC 2.3.1.15
   Glycerol 3-phosphate + H+ + fa1coa,Iso-C14:0 CoA Isotetradecanoyl-CoA => 1-isotetradecanoyl-sn-glycerol 3-phosphate (12-methyl-tridecanoyl, iso-C14) + CoA  (cytoplasm)
   Genes: g.206992.CDS.1495 and g.206992.CDS.999

77. isotetradecanoyl-1-acylglycerol-3-phosphate O-acyltransferase, EC 2.3.1.51
   1-isotetradecanoyl-sn-glycerol 3-phosphate (12-methyl-tridecanoyl, iso-C14) + fa1coa,Iso-C14:0 CoA Isotetradecanoyl-CoA => CoA + H+ + 1,2-diisotetradecanoyl-sn-glycerol 3-phosphate (12-methyl-tridecanoyl, iso-C14)  (cytoplasm)
   Genes: g.206992.CDS.1489

78. isotetradecanoyl-phosphatidate cytidylyltransferase, EC 2.7.7.41
   CTP + H+ + 1,2-diisotetradecanoyl-sn-glycerol 3-phosphate (12-methyl-tridecanoyl, iso-C14) => CDP-1,2-diisotetradecanoylglycerol (12-methyl-tridecanoyl, iso-C14) + Diphosphate  (cytoplasm)
   Genes: g.206992.CDS.1423

79. isotetradecanoyl-CDPdiacylglycerolsn-glycerol-3-phosphate 3-phosphatidyltransferase, EC 2.7.8.5
   CDP-1,2-diisotetradecanoylglycerol (12-methyl-tridecanoyl, iso-C14) + Glycerol 3-phosphate => CMP + H+ + Phosphatidylglycerophosphate (12-methyltridecanoyl, iso-C14)  (cytoplasm)
   Genes: g.206992.CDS.1162

80. isopentadecanoyl-glycerol-3-phosphate O-acyltransferase, EC 2.3.1.15
   Glycerol 3-phosphate + H+ + fa3coa,Iso-C15:0 CoA Isopentadecanoyl-CoA => 1-isopentadecanoyl-sn-glycerol 3-phosphate (13-methyl-tetradecanoyl, iso-C15) + CoA  (cytoplasm)
   Genes: g.206992.CDS.1495 and g.206992.CDS.999

81. isopentadecanoyl-1-acylglycerol-3-phosphate O-acyltransferase, EC 2.3.1.51
   1-isopentadecanoyl-sn-glycerol 3-phosphate (13-methyl-tetradecanoyl, iso-C15) + fa3coa,Iso-C15:0 CoA Isopentadecanoyl-CoA => CoA + H+ + 1,2-diisopentadecanoyl-sn-glycerol 3-phosphate (13-methyl-tetradecanoyl, iso-C15)  (cytoplasm)
   Genes: g.206992.CDS.1489

82. isopentadecanoyl-phosphatidate cytidylyltransferase, EC 2.7.7.41
   CTP + H+ + 1,2-diisopentadecanoyl-sn-glycerol 3-phosphate (13-methyl-tetradecanoyl, iso-C15) => CDP-1,2-diisopentadecanoylglycerol (13-methyl-tetradecanoyl, iso-C15) + Diphosphate  (cytoplasm)
   Genes: g.206992.CDS.1423

83. isopentadecanoyl-CDPdiacylglycerolsn-glycerol-3-phosphate 3-phosphatidyltransferase, EC 2.7.8.5
   CDP-1,2-diisopentadecanoylglycerol (13-methyl-tetradecanoyl, iso-C15) + Glycerol 3-phosphate => CMP + H+ + Phosphatidylglycerophosphate (13-methyltetradecanoyl, iso-C15)  (cytoplasm)
   Genes: g.206992.CDS.1162

84. isohexadecanoyl-glycerol-3-phosphate O-acyltransferase, EC 2.3.1.15
   Glycerol 3-phosphate + H+ + fa6coa,Iso-C16:0 CoA Isohexadecanoyl-CoA => 1-isohexadecanoyl-sn-glycerol 3-phosphate (14-methyl-pentadecanoyl, iso-C16) + CoA  (cytoplasm)
   Genes: g.206992.CDS.999 and g.206992.CDS.1495

85. isohexadecanoyl-1-acylglycerol-3-phosphate O-acyltransferase, EC 2.3.1.51
   1-isohexadecanoyl-sn-glycerol 3-phosphate (14-methyl-pentadecanoyl, iso-C16) + fa6coa,Iso-C16:0 CoA Isohexadecanoyl-CoA => CoA + H+ + 1,2-diisohexadecanoyl-sn-glycerol 3-phosphate (14-methyl-pentadecanoyl, iso-C16)  (cytoplasm)
   Genes: g.206992.CDS.1489

86. isohexadecanoyl-phosphatidate cytidylyltransferase, EC 2.7.7.41
   CTP + H+ + 1,2-diisohexadecanoyl-sn-glycerol 3-phosphate (14-methyl-pentadecanoyl, iso-C16) => CDP-1,2-diisohexadecanoylglycerol (14-methyl-pentadecanoyl, iso-C16) + Diphosphate  (cytoplasm)
   Genes: g.206992.CDS.1423

87. isohexadecanoyl-CDPdiacylglycerolsn-glycerol-3-phosphate 3-phosphatidyltransferase, EC 2.7.8.5
   CDP-1,2-diisohexadecanoylglycerol (14-methyl-pentadecanoyl, iso-C16) + Glycerol 3-phosphate => CMP + H+ + Phosphatidylglycerophosphate (14-methylpentadecanoyl, iso-C16)  (cytoplasm)
   Genes: g.206992.CDS.1162

88. isoheptadecanoyl-glycerol-3-phosphate O-acyltransferase, EC 2.3.1.15
   Glycerol 3-phosphate + fa11coa, Iso-C17:0 CoA Isoheptadecanoyl-CoA => 1-isoheptadecanoyl-sn-glycerol 3-phosphate (15-methyl-hexadecanoyl, iso-C17) + CoA  (cytoplasm)
   Genes: g.206992.CDS.999 and g.206992.CDS.1495

89. glycerol-3-phosphate cytidylyltransferase, EC 2.7.7.39
   CTP + Glycerol 3-phosphate + H+ => CDPglycerol + Diphosphate  (cytoplasm)

90. glycerol 3 phosphate dehydrogenase FAD, EC 1.1.5.3
   FAD + Glycerol 3-phosphate => Dihydroxyacetone phosphate + FADH2  (cytoplasm)
   Genes: g.206992.CDS.105 or g.206992.CDS.729

91. isoheptadecanoyl-CDPdiacylglycerol-serine O-phosphatidyltransferase, EC 2.7.8.8
   CDP-1,2-diisoheptadecanoylglycerol (15-methyl-hexadecanoyl, iso-C17) + L-serine => CMP + H+ + Phosphatidylserine (15-methyl-hexadecanoyl, iso-C17)  (cytoplasm)

92. isoheptadecanoyl-phosphatidylserine decarboxylase, EC 4.1.1.65
   H+ + Phosphatidylserine (15-methyl-hexadecanoyl, iso-C17) => CO2 + Phosphatidylethanolamine (15-methyl-hexadecanoyl, iso-C17)  (cytoplasm)

93. isoheptadecanoyl-phosphatidic acid phosphatase, EC 3.1.3.4
   H2O + 1,2-diisoheptadecanoyl-sn-glycerol 3-phosphate (15-methyl-hexadecanoyl, iso-C17) => 1,2-Diisoheptadecanoyl-sn-glycerol + phosphate  (cytoplasm)

94. dihydroxyacetone kinase, EC 2.7.1.29
   ATP + glycerone => ADP + Dihydroxyacetone phosphate + H+  (cytoplasm)
   Genes: g.206992.CDS.720 or g.206992.CDS.841

95. Glycerophosphodiester Phosphodiesterase (Glycerophosphocholine), EC 3.1.4.2, 3.1.4.46
   sn-Glycero-3-phosphocholine + H2O => Choline + Glycerol 3-phosphate + H+  (cytoplasm)
   Genes: g.206992.CDS.986 or g.206992.CDS.394

96. Lysophospholipase L1 (2-acylglycerophosphoethanolamine, n-C12:0), EC 3.1.1.5
   1-Acyl-sn-glycero-3-phosphoethanolamine (n-C12:0) + H2O => laurate + sn-Glycero-3-phosphoethanolamine + H+  (cytoplasm)
   Genes: g.206992.CDS.1460

97. Glycerophosphodiester phosphodiesterase (Glycerophosphoethanolamine), EC 3.1.4.46
   sn-Glycero-3-phosphoethanolamine + H2O => Ethanolamine + Glycerol 3-phosphate + H+  (cytoplasm)
   Genes: g.206992.CDS.986 or g.206992.CDS.394

98. Lysophospholipase L1 (2-acylglycerophosphoethanolamine, n-C14:0), EC 3.1.1.5
   1-Acyl-sn-glycero-3-phosphoethanolamine (n-C14:0) + H2O => sn-Glycero-3-phosphoethanolamine + H+ + tetradecanoate (n-C14:0)  (cytoplasm)
   Genes: g.206992.CDS.1460

99. Lysophospholipase L1 (2-acylglycerophosphoethanolamine, n-C14:1), EC 3.1.1.5
   1-Acyl-sn-glycero-3-phosphoethanolamine (n-C14:1) + H2O => sn-Glycero-3-phosphoethanolamine + H+ + tetradecenoate (n-C14:1)  (cytoplasm)
   Genes: g.206992.CDS.1460

100. Lysophospholipase L1 (2-acylglycerophosphoethanolamine, n-C16:0), EC 3.1.1.5
   1-Acyl-sn-glycero-3-phosphoethanolamine (n-C16:0) + H2O => sn-Glycero-3-phosphoethanolamine + H+ + Hexadecanoate (n-C16:0)  (cytoplasm)
   Genes: g.206992.CDS.1460

101. Lysophospholipase L1 (2-acylglycerophosphoethanolamine, n-C16:1), EC 3.1.1.5
   1-Acyl-sn-glycero-3-phosphoethanolamine (n-C16:1) + H2O => sn-Glycero-3-phosphoethanolamine + H+ + Hexadecenoate (n-C16:1)  (cytoplasm)
   Genes: g.206992.CDS.1460

102. Lysophospholipase L1 (2-acylglycerophosphoethanolamine, n-C18:0), EC 3.1.1.5
   1-Acyl-sn-glycero-3-phosphoethanolamine (n-C18:0) + H2O => sn-Glycero-3-phosphoethanolamine + H+ + octadecanoate (n-C18:0)  (cytoplasm)
   Genes: g.206992.CDS.1460

103. Lysophospholipase L1 (2-acylglycerophosphoethanolamine, n-C18:1), EC 3.1.1.5
   1-Acyl-sn-glycero-3-phosphoethanolamine (n-C18:1) + H2O => sn-Glycero-3-phosphoethanolamine + H+ + octadecenoate (n-C18:1)  (cytoplasm)
   Genes: g.206992.CDS.1460

104. Lysophospholipase L1 (2-acylglycerophosphoglycerol, n-C12:0), EC 3.1.1.5
   1-Acyl-sn-glycero-3-phosphoglycerol (n-C12:0) + H2O => laurate + Glycerophosphoglycerol + H+  (cytoplasm)
   Genes: g.206992.CDS.1460

105. Glycerophosphodiester phosphodiesterase (Glycerophosphoglycerol), EC 3.1.4.46
   Glycerophosphoglycerol + H2O => Glycerol 3-phosphate + Glycerol + H+  (cytoplasm)
   Genes: g.206992.CDS.394 or g.206992.CDS.986

106. Lysophospholipase L1 (2-acylglycerophosphoglycerol, n-C14:0), EC 3.1.1.5
   1-Acyl-sn-glycero-3-phosphoglycerol (n-C14:0) + H2O => Glycerophosphoglycerol + H+ + tetradecanoate (n-C14:0)  (cytoplasm)
   Genes: g.206992.CDS.1460

107. Lysophospholipase L1 (2-acylglycerophosphoglycerol, n-C14:1), EC 3.1.1.5
   1-Acyl-sn-glycero-3-phosphoglycerol (n-C14:1) + H2O => Glycerophosphoglycerol + H+ + tetradecenoate (n-C14:1)  (cytoplasm)
   Genes: g.206992.CDS.1460

108. Lysophospholipase L1 (2-acylglycerophosphoglycerol, n-C16:0), EC 3.1.1.5
   1-Acyl-sn-glycero-3-phosphoglycerol (n-C16:0) + H2O => Glycerophosphoglycerol + H+ + Hexadecanoate (n-C16:0)  (cytoplasm)
   Genes: g.206992.CDS.1460

109. Lysophospholipase L1 (2-acylglycerophosphoglycerol, n-C16:1), EC 3.1.1.5
   1-Acyl-sn-glycero-3-phosphoglycerol (n-C16:1) + H2O => Glycerophosphoglycerol + H+ + Hexadecenoate (n-C16:1)  (cytoplasm)
   Genes: g.206992.CDS.1460

110. Lysophospholipase L1 (2-acylglycerophosphoglycerol, n-C18:0), EC 3.1.1.5
   1-Acyl-sn-glycero-3-phosphoglycerol (n-C18:0) + H2O => Glycerophosphoglycerol + H+ + octadecanoate (n-C18:0)  (cytoplasm)
   Genes: g.206992.CDS.1460

111. Lysophospholipase L1 (2-acylglycerophosphoglycerol, n-C18:1), EC 3.1.1.5
   1-Acyl-sn-glycero-3-phosphoglycerol (n-C18:1) + H2O => Glycerophosphoglycerol + H+ + octadecenoate (n-C18:1)  (cytoplasm)
   Genes: g.206992.CDS.1460

112. Lysophospholipase L2 (2-acylglycerophosphotidate, n-C12:0), EC 3.1.1.5
   2-dodecanoyl-sn-glycerol 3-phosphate + H2O => laurate + Glycerol 3-phosphate + 2 H+  (cytoplasm)
   Genes: g.206992.CDS.1460

113. Lysophospholipase L2 (2-acylglycerophosphotidate, n-C14:0), EC 3.1.1.5
   2-tetradecanoyl-sn-glycerol 3-phosphate + H2O => Glycerol 3-phosphate + 2 H+ + tetradecanoate (n-C14:0)  (cytoplasm)
   Genes: g.206992.CDS.1460

114. Lysophospholipase L2 (2-acylglycerophosphotidate, n-C14:1), EC 3.1.1.5
   2-tetradec-7-enoyl-sn-glycerol 3-phosphate + H2O => Glycerol 3-phosphate + 2 H+ + tetradecenoate (n-C14:1)  (cytoplasm)
   Genes: g.206992.CDS.1460

115. Lysophospholipase L2 (2-acylglycerophosphotidate, n-C16:0), EC 3.1.1.5
   2-hexadecanoyl-sn-glycerol 3-phosphate + H2O => Glycerol 3-phosphate + 2 H+ + Hexadecanoate (n-C16:0)  (cytoplasm)
   Genes: g.206992.CDS.1460

116. Lysophospholipase L2 (2-acylglycerophosphotidate, n-C16:1), EC 3.1.1.5
   2-hexadec-9-enoyl-sn-glycerol 3-phosphate + H2O => Glycerol 3-phosphate + 2 H+ + Hexadecenoate (n-C16:1)  (cytoplasm)
   Genes: g.206992.CDS.1460

117. Lysophospholipase L2 (2-acylglycerophosphotidate, n-C18:0), EC 3.1.1.5
   2-octadecanoyl-sn-glycerol 3-phosphate + H2O => Glycerol 3-phosphate + 2 H+ + octadecanoate (n-C18:0)  (cytoplasm)
   Genes: g.206992.CDS.1460

118. Lysophospholipase L2 (2-acylglycerophosphotidate, n-C18:1), EC 3.1.1.5
   2-octadec-11-enoyl-sn-glycerol 3-phosphate + H2O => Glycerol 3-phosphate + 2 H+ + octadecenoate (n-C18:1)  (cytoplasm)
   Genes: g.206992.CDS.1460

119. Lysophospholipase L2 (2-acylglycerophosphoethanolamine, n-C12:0), EC 3.1.1.5
   2-Acyl-sn-glycero-3-phosphoethanolamine (n-C12:0) + H2O => laurate + sn-Glycero-3-phosphoethanolamine + H+  (cytoplasm)
   Genes: g.206992.CDS.1460

120. Lysophospholipase L2 (2-acylglycerophosphoethanolamine, n-C14:0), EC 3.1.1.5
   2-Acyl-sn-glycero-3-phosphoethanolamine (n-C14:0) + H2O => sn-Glycero-3-phosphoethanolamine + H+ + tetradecanoate (n-C14:0)  (cytoplasm)
   Genes: g.206992.CDS.1460

121. Lysophospholipase L2 (2-acylglycerophosphoethanolamine, n-C14:1), EC 3.1.1.5
   2-Acyl-sn-glycero-3-phosphoethanolamine (n-C14:1) + H2O => sn-Glycero-3-phosphoethanolamine + H+ + tetradecenoate (n-C14:1)  (cytoplasm)
   Genes: g.206992.CDS.1460

122. Lysophospholipase L2 (2-acylglycerophosphoethanolamine, n-C16:0), EC 3.1.1.5
   2-Acyl-sn-glycero-3-phosphoethanolamine (n-C16:0) + H2O => sn-Glycero-3-phosphoethanolamine + H+ + Hexadecanoate (n-C16:0)  (cytoplasm)
   Genes: g.206992.CDS.1460

123. Lysophospholipase L2 (2-acylglycerophosphoethanolamine, n-C16:1), EC 3.1.1.5
   2-Acyl-sn-glycero-3-phosphoethanolamine (n-C16:1) + H2O => sn-Glycero-3-phosphoethanolamine + H+ + Hexadecenoate (n-C16:1)  (cytoplasm)
   Genes: g.206992.CDS.1460

124. Lysophospholipase L2 (2-acylglycerophosphoethanolamine, n-C18:0), EC 3.1.1.5
   2-Acyl-sn-glycero-3-phosphoethanolamine (n-C18:0) + H2O => sn-Glycero-3-phosphoethanolamine + H+ + octadecanoate (n-C18:0)  (cytoplasm)
   Genes: g.206992.CDS.1460

125. Lysophospholipase L2 (2-acylglycerophosphoethanolamine, n-C18:1), EC 3.1.1.5
   2-Acyl-sn-glycero-3-phosphoethanolamine (n-C18:1) + H2O => sn-Glycero-3-phosphoethanolamine + H+ + octadecenoate (n-C18:1)  (cytoplasm)
   Genes: g.206992.CDS.1460

126. Lysophospholipase L2 (2-acylglycerophosphoglycerol, n-C12:0), EC 3.1.1.5
   2-Acyl-sn-glycero-3-phosphoglycerol (n-C12:0) + H2O => laurate + Glycerophosphoglycerol + H+  (cytoplasm)
   Genes: g.206992.CDS.1460

127. Lysophospholipase L2 (2-acylglycerophosphoglycerol, n-C14:0), EC 3.1.1.5
   2-Acyl-sn-glycero-3-phosphoglycerol (n-C14:0) + H2O => Glycerophosphoglycerol + H+ + tetradecanoate (n-C14:0)  (cytoplasm)
   Genes: g.206992.CDS.1460

128. Lysophospholipase L2 (2-acylglycerophosphoglycerol, n-C14:1), EC 3.1.1.5
   2-Acyl-sn-glycero-3-phosphoglycerol (n-C14:1) + H2O => Glycerophosphoglycerol + H+ + tetradecenoate (n-C14:1)  (cytoplasm)
   Genes: g.206992.CDS.1460

129. Lysophospholipase L2 (2-acylglycerophosphoglycerol, n-C16:0), EC 3.1.1.5
   2-Acyl-sn-glycero-3-phosphoglycerol (n-C16:0) + H2O => Glycerophosphoglycerol + H+ + Hexadecanoate (n-C16:0)  (cytoplasm)
   Genes: g.206992.CDS.1460

130. Lysophospholipase L2 (2-acylglycerophosphoglycerol, n-C16:1), EC 3.1.1.5
   2-Acyl-sn-glycero-3-phosphoglycerol (n-C16:1) + H2O => Glycerophosphoglycerol + H+ + Hexadecenoate (n-C16:1)  (cytoplasm)
   Genes: g.206992.CDS.1460

131. Lysophospholipase L2 (2-acylglycerophosphoglycerol, n-C18:0), EC 3.1.1.5
   2-Acyl-sn-glycero-3-phosphoglycerol (n-C18:0) + H2O => Glycerophosphoglycerol + H+ + octadecanoate (n-C18:0)  (cytoplasm)
   Genes: g.206992.CDS.1460

132. Lysophospholipase L2 (2-acylglycerophosphoglycerol, n-C18:1), EC 3.1.1.5
   2-Acyl-sn-glycero-3-phosphoglycerol (n-C18:1) + H2O => Glycerophosphoglycerol + H+ + octadecenoate (n-C18:1)  (cytoplasm)
   Genes: g.206992.CDS.1460

133. Phosphoethanolamine Cytidyltransferase, EC 2.7.7.14
   CTP + O-phosphonatoethanaminium(1-) + H+ => CDP-ethanolamine(1-) + Diphosphate  (cytoplasm)
   Genes: g.206992.CDS.722

Genes: g.206992.CDS.1489, g.206992.CDS.522, g.206992.CDS.1423, g.206992.CDS.720, g.206992.CDS.841, g.206992.CDS.999, g.206992.CDS.1495, g.206992.CDS.105, g.206992.CDS.729, g.206992.CDS.249, g.206992.CDS.986, g.206992.CDS.394, g.206992.CDS.1460, g.206992.CDS.722, g.206992.CDS.1162

Subsystem: Glycerophospholipid metabolism